2755382.3 (emmamglass/ProbioticsAndWomensHealth): Glycerolipid metabolism
Organism: Nocardia huaxiensis
11 reactions and 76 genes.
The model file names no subsystems; reactions are grouped by the subsystem or pathway that their identifiers have in BiGG, VMH, KEGG or MetaCyc, so a group may be only a fragment of its pathway.
Identifiers like nbr:O3I_000725 are KEGG genes, often of other species, which seem to stand in for this genome's matching genes.

1. Acyl-Coa:1,2-Diacyl-Sn-Glycerol O-Acyltransferase, EC 2.3.1.20
   Triglyceride + CoA ⇌ 1,2-Diacyl-sn-glycerol + Acyl-CoA  (cytosol)
   Genes: nbr:O3I_000725 or asd:AS9A_2689 or gbr:Gbro_0210 or nod:FOH10_10335 or ntp:CRH09_00805 or nod:FOH10_23540 or nsr:NS506_00844 or nsr:NS506_00784 or nsr:NS506_02766 or gpo:GPOL_c04130 or nod:FOH10_30820 or nsr:NS506_05400 or nsr:NS506_00783 or rrz:CS378_21855 or nsr:NS506_04676 or nod:FOH10_27155 or nad:NCTC11293_00507 or nsr:NS506_04938 or rhb:NY08_4258 or nsr:NS506_00789 or nsr:NS506_07732 or nsr:NS506_04681 or nod:FOH10_00235 or noa:BKM31_25620 or gom:D7316_03457 or nod:FOH10_30815 or ntp:CRH09_21385 or nsr:NS506_03373 or noz:DMB37_28240 or nsr:NS506_02101 or mad:HP15_2946 or ntp:CRH09_20880

2. Diacylglycerol Acylhydrolase, EC 3.1.1.3, 3.1.1.79
   H2O + 1,2-Diacyl-sn-glycerol ⇌ Carboxylic acid + H+ + Glyceride  (cytosol)
   Genes: nah:F5544_31315 or rhs:A3Q41_01124 or mab:MAB_4351 or rop:ROP_64340 or nsr:NS506_05915 or rfa:A3L23_02257 or rrz:CS378_05460 or nod:FOH10_27250 or nbr:O3I_032610 or roa:Pd630_LPD06068 or nod:FOH10_29130 or rop:ROP_48190 or nsr:NS506_04128 or nah:F5544_30700 or rha:RHA1_ro04722 or nod:FOH10_19730 or noz:DMB37_04915

3. Monoacylglycerol Acylhydrolase, EC 3.1.1.23, 3.1.1.79
   Glyceride + H2O ⇌ Glycerol + Carboxylic acid + H+  (cytosol)
   Genes: nsr:NS506_03134 or kphy:AOZ06_28015 or pspu:NA29_21865 or mrm:A7982_03251 or rhs:A3Q41_01757

4. ATP:glycerol 3-phosphotransferase, EC 2.7.1.30
   ATP + Glycerol ⇌ ADP + H+ + Glycerol-3-phosphate  (cytosol)
   Genes: nod:FOH10_25705 or nsr:NS506_07109 or nsr:NS506_07107

5. Sn-Glycerol-3-Phosphate Phosphohydrolase, EC 3.1.3.21
   Glycerol-3-phosphate + H2O → Glycerol + Phosphate  (cytosol)
   Genes: vpn:A21D_00453 or nod:FOH10_09810 or gbr:Gbro_2830 or jte:ASJ30_01335

6. ATP:1,2-diacylglycerol 3-phosphotransferase, EC 2.7.1.107
   ATP + 1,2-Diacyl-sn-glycerol ⇌ ADP + H+ + 1,2-diacyl-sn-glycerol 3-phosphate  (cytosol)
   Genes: ruf:TH63_09100 or pagg:AL522_09610 or bcn:Bcen_1660 or nsr:NS506_06867

7. Phosphatidylglycerol:Membrane-Derived-Oligosaccharide-D-Glucose Glycerophosphotransferase, EC 2.7.8.20
   Diglucosyl-diacylglycerol + Phosphatidylglycerol ⇌ Glycerophosphoglycoglycerolipid + 1,2-Diacyl-sn-glycerol  (cytosol)
   Genes: orn:DV701_17895

8. UDPglucose:1,2-diacylglycerol 3-D-glucosyltransferase, EC 2.4.1.157, 2.4.1.336
   UDP-glucose + 1,2-Diacyl-sn-glycerol ⇌ Glcbeta1->3acyl2Gro + UDP  (cytosol)
   Genes: moy:CVS54_00194

9. D-Glyceraldehyde:Nad+ Oxidoreductase, EC 1.2.1.3
   D-Glyceraldehyde + H2O + NAD → Glycerate + NADH + 2 H+  (cytosol)
   Genes: sld:T261_0279 or gor:KTR9_1017 or saln:SALB1_1965 or miz:BAB75_20785 or nod:FOH10_32775 or cgd:CR3_4330 or nod:FOH10_25510 or nsr:NS506_00422

10. Triacylglycerol acylhydrolase, EC 3.1.1.3
   H2O + Triglyceride ⇌ 1,2-Diacyl-sn-glycerol + H+ + Fatty acid  (cytosol)
   Genes: nah:F5544_31315 or rhs:A3Q41_01124 or mab:MAB_4351 or rop:ROP_64340 or nsr:NS506_05915 or rfa:A3L23_02257 or rrz:CS378_05460 or nod:FOH10_27250 or nbr:O3I_032610 or roa:Pd630_LPD06068 or nod:FOH10_29130 or rop:ROP_48190 or nsr:NS506_04128 or nah:F5544_30700 or rha:RHA1_ro04722 or nod:FOH10_19730 or noz:DMB37_04915

11. Digalactosyl-diacylglycerol galactohydrolase, EC 3.2.1.22
   2,3-Di-O-acyl-1-O-(6-O-alpha-D-galactosyl-beta-D-galactosyl)-D- glycerol + H2O ⇌ MGDG + alpha-D-Galactose  (cytosol)
   Genes: alus:STSP2_01237